Organism: Ananas comosus
Source: MapMan bin assignment (PLAZA 5.0)

Genes assigned to this bin (2):
- LOC109708180 (60S ribosomal protein L12-1)
- LOC109713591 (60S ribosomal protein L12-1-like)

MapMan bin: Protein biosynthesis > ribosome biogenesis > large ribosomal subunit (LSU) > LSU proteome > component RPL12
Identifier: 17.1.2.1.12
Parent bin: Protein biosynthesis > ribosome biogenesis > large ribosomal subunit (LSU) > LSU proteome
